Organism: Musa acuminata
Source: PlantRegMap
Method: promoter scan with the factor's binding motif, no further support

Genes with the motif in their promoter (436):
GSMUA_Achr9G15060_001, GSMUA_Achr4G02900_001, GSMUA_Achr11G00750_001, GSMUA_Achr7G22860_001, GSMUA_Achr1G07780_001, GSMUA_Achr1G25160_001, GSMUA_Achr8G04890_001, GSMUA_Achr10G15280_001, GSMUA_Achr2G04860_001, GSMUA_Achr10G08570_001, GSMUA_Achr9G09730_001, GSMUA_Achr10G21550_001, GSMUA_Achr7G05170_001, GSMUA_Achr5G19560_001, GSMUA_AchrUn_randomG05250_001, GSMUA_Achr9G12000_001, GSMUA_Achr2G13320_001, GSMUA_Achr8G30730_001, GSMUA_Achr11G02260_001, GSMUA_Achr5G03970_001, GSMUA_Achr11G10650_001, GSMUA_Achr11G24262_001, GSMUA_Achr3G16030_001, GSMUA_Achr10G13430_001, GSMUA_Achr11G11410_001,
GSMUA_Achr6G26970_001, GSMUA_Achr5G10920_001, GSMUA_AchrUn_randomG28760_001, GSMUA_Achr4G27950_001, GSMUA_Achr10G09870_001, GSMUA_Achr2G16150_001, GSMUA_Achr9G28320_001, GSMUA_Achr8G08000_001, GSMUA_Achr6G27540_001, GSMUA_Achr5G05270_001, GSMUA_Achr8G13020_001, GSMUA_Achr5G27740_001, GSMUA_Achr6G29280_001, GSMUA_Achr4G11040_001, GSMUA_Achr11G20490_001, GSMUA_Achr4G06550_001, GSMUA_Achr8G27410_001, GSMUA_Achr5G13160_001, GSMUA_Achr3G26250_001, GSMUA_Achr3G06590_001, GSMUA_Achr11G26710_001, GSMUA_Achr1G12500_001, GSMUA_Achr3G22900_001, GSMUA_Achr11G26420_001, GSMUA_Achr8G34490_001,
GSMUA_Achr7G17690_001, GSMUA_Achr1G14940_001, GSMUA_Achr1G15410_001, GSMUA_Achr6G30490_001, GSMUA_Achr4G20650_001, GSMUA_Achr7G26000_001, GSMUA_Achr11G03850_001, GSMUA_Achr9G04470_001, GSMUA_Achr3G13660_001, GSMUA_Achr11G14970_001, GSMUA_Achr9G02510_001, GSMUA_Achr1G07390_001, GSMUA_Achr1G20030_001, GSMUA_Achr3G05760_001, GSMUA_Achr3G18540_001, GSMUA_Achr6G01180_001, GSMUA_Achr7G01440_001, GSMUA_Achr4G01060_001, GSMUA_Achr11G26430_001, GSMUA_Achr3G24770_001, GSMUA_Achr10G21710_001, GSMUA_AchrUn_randomG25765_001, GSMUA_Achr1G14970_001, GSMUA_Achr6G05970_001, GSMUA_Achr9G28120_001,
GSMUA_Achr1G16340_001, GSMUA_Achr11G09150_001, GSMUA_AchrUn_randomG11340_001, GSMUA_Achr10G04320_001, GSMUA_Achr6G36750_001, GSMUA_Achr2G09640_001, GSMUA_Achr7G03930_001, GSMUA_Achr1G02740_001, GSMUA_Achr1G00810_001, GSMUA_Achr10G16840_001, GSMUA_Achr11G05890_001, GSMUA_Achr3G03820_001, GSMUA_AchrUn_randomG18990_001, GSMUA_Achr6G15820_001, GSMUA_Achr8G21720_001, GSMUA_Achr6G16270_001, GSMUA_Achr6G20850_001, GSMUA_Achr4G30490_001, GSMUA_Achr8G06360_001, GSMUA_Achr10G05110_001, GSMUA_Achr10G10840_001, GSMUA_Achr9G16540_001, GSMUA_Achr1G20020_001, GSMUA_Achr4G08390_001, GSMUA_Achr3G11450_001,
GSMUA_Achr11G22760_001, GSMUA_Achr7G23700_001, GSMUA_Achr5G18380_001, GSMUA_Achr4G25780_001, GSMUA_AchrUn_randomG13970_001, GSMUA_Achr7G01640_001, GSMUA_Achr9G00570_001, GSMUA_Achr2G05220_001, GSMUA_Achr11G19040_001, GSMUA_Achr9G21790_001, GSMUA_AchrUn_randomG15850_001, GSMUA_Achr6G08820_001, GSMUA_Achr1G27070_001, GSMUA_Achr4G21280_001, GSMUA_Achr6G11540_001, GSMUA_Achr5G13820_001, GSMUA_Achr9G11550_001, GSMUA_Achr7G09630_001, GSMUA_Achr2G15280_001, GSMUA_Achr6G18190_001, GSMUA_Achr3G24510_001, GSMUA_Achr4G26450_001, GSMUA_Achr9G21580_001, GSMUA_Achr2G17160_001, GSMUA_Achr6G13900_001,
GSMUA_Achr1G04840_001, GSMUA_Achr4G32200_001, GSMUA_Achr3G15830_001, GSMUA_Achr4G19170_001, GSMUA_Achr2G09480_001, GSMUA_Achr10G30390_001, GSMUA_Achr8G16940_001, GSMUA_Achr1G07810_001, GSMUA_Achr5G19040_001, GSMUA_Achr1G21760_001, GSMUA_Achr11G02920_001, GSMUA_Achr4G07230_001, GSMUA_Achr6G31070_001, GSMUA_Achr8G17690_001, GSMUA_Achr1G24422_001, GSMUA_Achr5G27700_001, GSMUA_Achr2G23030_001, GSMUA_Achr5G24250_001, GSMUA_Achr11G02740_001, GSMUA_Achr9G12040_001, GSMUA_Achr4G28260_001, GSMUA_Achr7G05560_001, GSMUA_Achr11G12980_001, GSMUA_Achr3G00760_001, GSMUA_Achr7G08870_001,
GSMUA_Achr1G23460_001, GSMUA_Achr5G12230_001, GSMUA_Achr11G15950_001, GSMUA_Achr6G32980_001, GSMUA_Achr6G18592_001, GSMUA_Achr2G21400_001, GSMUA_Achr5G21250_001, GSMUA_Achr10G21460_001, GSMUA_Achr8G27380_001, GSMUA_Achr9G28790_001, GSMUA_Achr5G22860_001, GSMUA_AchrUn_randomG22750_001, GSMUA_Achr11G01110_001, GSMUA_Achr6G03740_001, GSMUA_Achr5G18620_001, GSMUA_Achr6G20230_001, GSMUA_Achr2G19720_001, GSMUA_Achr4G15590_001, GSMUA_AchrUn_randomG10490_001, GSMUA_Achr5G00880_001, GSMUA_Achr6G34570_001, GSMUA_Achr9G27440_001, GSMUA_Achr1G27330_001, GSMUA_Achr1G23810_001, GSMUA_Achr6G12210_001,
GSMUA_Achr1G01180_001, GSMUA_Achr1G11180_001, GSMUA_Achr11G08150_001, GSMUA_Achr7G23780_001, GSMUA_Achr5G27300_001, GSMUA_Achr1G23410_001, GSMUA_Achr11G02110_001, GSMUA_Achr1G12590_001, GSMUA_Achr8G11450_001, GSMUA_Achr6G19320_001, GSMUA_Achr8G34090_001, GSMUA_Achr5G17930_001, GSMUA_Achr6G09280_001, GSMUA_Achr5G10940_001, GSMUA_Achr3G27690_001, GSMUA_Achr4G10080_001, GSMUA_Achr8G32750_001, GSMUA_Achr8G33530_001, GSMUA_Achr8G09950_001, GSMUA_Achr10G16850_001, GSMUA_Achr6G17690_001, GSMUA_Achr6G09960_001, GSMUA_Achr10G31010_001, GSMUA_Achr1G26300_001, GSMUA_Achr1G24410_001,
GSMUA_Achr5G02660_001, GSMUA_Achr5G21690_001, GSMUA_Achr6G05690_001, GSMUA_Achr8G22950_001, GSMUA_Achr4G29330_001, GSMUA_Achr10G13440_001, GSMUA_Achr1G07380_001, GSMUA_Achr5G29140_001, GSMUA_Achr8G11120_001, GSMUA_Achr4G17530_001, GSMUA_Achr3G01100_001, GSMUA_Achr6G07200_001, GSMUA_Achr4G12250_001, GSMUA_Achr8G24500_001, GSMUA_Achr9G25330_001, GSMUA_Achr5G27360_001, GSMUA_AchrUn_randomG02800_001, GSMUA_Achr7G27600_001, GSMUA_Achr6G07660_001, GSMUA_Achr2G18770_001, GSMUA_Achr2G11400_001, GSMUA_Achr3G09600_001, GSMUA_Achr4G28660_001, GSMUA_Achr10G25580_001, GSMUA_Achr3G24080_001,
GSMUA_AchrUn_randomG25760_001, GSMUA_Achr2G11330_001, GSMUA_Achr1G01520_001, GSMUA_AchrUn_randomG14212_001, GSMUA_Achr2G13980_001, GSMUA_Achr4G01052_001, GSMUA_Achr2G01640_001, GSMUA_Achr4G07580_001, GSMUA_Achr8G01030_001, GSMUA_Achr8G05790_001, GSMUA_AchrUn_randomG03802_001, GSMUA_Achr9G14700_001, GSMUA_Achr8G15270_001, GSMUA_Achr9G04410_001, GSMUA_Achr5G17440_001, GSMUA_Achr8G32390_001, GSMUA_Achr7G07390_001, GSMUA_Achr4G32350_001, GSMUA_Achr6G11550_001, GSMUA_Achr9G09680_001, GSMUA_Achr10G04100_001, GSMUA_Achr4G20980_001, GSMUA_Achr10G02720_001, GSMUA_AchrUn_randomG15590_001, GSMUA_Achr3G25150_001,
GSMUA_Achr5G16594_001, GSMUA_Achr10G27280_001, GSMUA_Achr4G27510_001, GSMUA_Achr5G12710_001, GSMUA_Achr9G30680_001, GSMUA_Achr5G17180_001, GSMUA_Achr6G08110_001, GSMUA_Achr6G31110_001, GSMUA_Achr8G12230_001, GSMUA_Achr7G18110_001, GSMUA_Achr9G15800_001, GSMUA_Achr5G22870_001, GSMUA_Achr6G21590_001, GSMUA_Achr7G10570_001, GSMUA_Achr4G22840_001, GSMUA_Achr5G23460_001, GSMUA_Achr2G21170_001, GSMUA_Achr7G08580_001, GSMUA_Achr10G26280_001, GSMUA_Achr1G04160_001, GSMUA_Achr7G18910_001, GSMUA_Achr9G09740_001, GSMUA_Achr9G22530_001, GSMUA_Achr1G27740_001, GSMUA_Achr9G16280_001,
GSMUA_Achr2G10950_001, GSMUA_Achr4G15600_001, GSMUA_Achr7G08980_001, GSMUA_AchrUn_randomG16750_001, GSMUA_Achr11G21180_001, GSMUA_Achr6G24780_001, GSMUA_Achr3G10890_001, GSMUA_Achr11G17680_001, GSMUA_Achr10G17500_001, GSMUA_Achr1G18850_001, GSMUA_Achr6G13890_001, GSMUA_Achr8G08560_001, GSMUA_Achr3G13800_001, GSMUA_Achr5G01880_001, GSMUA_Achr5G18440_001, GSMUA_Achr10G16410_001, GSMUA_AchrUn_randomG27720_001, GSMUA_Achr3G02090_001, GSMUA_Achr8G29530_001, GSMUA_Achr6G27030_001, GSMUA_Achr8G19860_001, GSMUA_Achr8G29400_001, GSMUA_Achr1G11310_001, GSMUA_Achr7G02840_001, GSMUA_Achr6G21540_001,
GSMUA_Achr4G07260_001, GSMUA_Achr4G10020_001, GSMUA_Achr4G19490_001, GSMUA_Achr10G13340_001, GSMUA_Achr7G12560_001, GSMUA_Achr8G17610_001, GSMUA_Achr1G08870_001, GSMUA_Achr2G16180_001, GSMUA_Achr8G33840_001, GSMUA_Achr10G12190_001, GSMUA_Achr6G18620_001, GSMUA_Achr10G17400_001, GSMUA_Achr1G15960_001, GSMUA_Achr4G11030_001, GSMUA_Achr7G26900_001, GSMUA_Achr10G07980_001, GSMUA_Achr1G02220_001, GSMUA_Achr11G01880_001, GSMUA_Achr5G19480_001, GSMUA_Achr10G27860_001, GSMUA_AchrUn_randomG04530_001, GSMUA_Achr3G27700_001, GSMUA_Achr5G03790_001, GSMUA_Achr3G16990_001, GSMUA_Achr7G12860_001,
GSMUA_Achr8G21430_001, GSMUA_Achr1G11800_001, GSMUA_Achr9G08980_001, GSMUA_Achr1G12580_001, GSMUA_Achr5G28510_001, GSMUA_Achr2G02700_001, GSMUA_Achr10G23610_001, GSMUA_Achr4G13500_001, GSMUA_Achr4G20680_001, GSMUA_Achr8G11340_001, GSMUA_Achr8G32930_001, GSMUA_Achr5G25290_001, GSMUA_Achr7G20220_001, GSMUA_Achr4G15960_001, GSMUA_Achr10G01740_001, GSMUA_Achr4G28580_001, GSMUA_Achr4G20600_001, GSMUA_Achr2G10420_001, GSMUA_Achr11G15920_001, GSMUA_Achr4G25870_001, GSMUA_Achr2G19240_001, GSMUA_AchrUn_randomG15890_001, GSMUA_Achr10G09880_001, GSMUA_Achr10G05440_001, GSMUA_Achr7G10260_001,
GSMUA_Achr1G08590_001, GSMUA_Achr11G21880_001, GSMUA_Achr9G17910_001, GSMUA_Achr5G11562_001, GSMUA_Achr3G20290_001, GSMUA_Achr6G15150_001, GSMUA_Achr3G13780_001, GSMUA_Achr2G02160_001, GSMUA_Achr5G03700_001, GSMUA_Achr3G07710_001, GSMUA_Achr10G10580_001, GSMUA_Achr8G03870_001, GSMUA_Achr10G22650_001, GSMUA_Achr2G23020_001, GSMUA_Achr7G05500_001, GSMUA_AchrUn_randomG21070_001, GSMUA_AchrUn_randomG20160_001, GSMUA_Achr5G29520_001, GSMUA_Achr2G17790_001, GSMUA_Achr5G21290_001, GSMUA_Achr9G01180_001, GSMUA_AchrUn_randomG17520_001, GSMUA_Achr3G17220_001, GSMUA_Achr10G29070_001, GSMUA_Achr9G30650_001,
GSMUA_Achr11G10520_001, GSMUA_Achr9G25360_001, GSMUA_Achr6G11730_001, GSMUA_Achr6G05750_001, GSMUA_Achr9G16720_001, GSMUA_Achr4G29560_001, GSMUA_AchrUn_randomG01350_001, GSMUA_Achr10G29080_001, GSMUA_Achr3G10690_001, GSMUA_AchrUn_randomG25764_001, GSMUA_Achr8G09530_001, GSMUA_Achr3G23000_001, GSMUA_Achr10G11860_001, GSMUA_Achr5G08470_001, GSMUA_Achr4G09310_001, GSMUA_Achr3G31000_001, GSMUA_Achr10G06770_001, GSMUA_Achr9G26040_001, GSMUA_Achr10G29330_001, GSMUA_Achr4G10050_001, GSMUA_Achr5G06100_001, GSMUA_Achr2G09150_001, GSMUA_Achr1G12950_001, GSMUA_Achr7G08670_001, GSMUA_Achr1G21060_001,
GSMUA_Achr5G24130_001, GSMUA_Achr8G05832_001, GSMUA_Achr4G29422_001, GSMUA_Achr6G29830_001, GSMUA_Achr5G08580_001, GSMUA_AchrUn_randomG15860_001, GSMUA_Achr5G03050_001, GSMUA_Achr11G09730_001, GSMUA_Achr11G22420_001, GSMUA_Achr8G06970_001, GSMUA_Achr9G14980_001, GSMUA_Achr6G31430_001, GSMUA_Achr1G21330_001, GSMUA_Achr8G06960_001, GSMUA_Achr8G09080_001, GSMUA_Achr11G12730_001, GSMUA_Achr9G11470_001, GSMUA_Achr1G20070_001, GSMUA_Achr7G08510_001, GSMUA_Achr8G01790_001, GSMUA_Achr5G27970_001, GSMUA_Achr5G26340_001, GSMUA_Achr11G01000_001, GSMUA_AchrUn_randomG20690_001, GSMUA_Achr3G23532_001,
GSMUA_Achr7G17460_001, GSMUA_Achr9G28500_001, GSMUA_Achr5G27350_001, GSMUA_Achr10G07910_001, GSMUA_Achr9G08210_001, GSMUA_Achr1G27030_001, GSMUA_Achr9G07300_001, GSMUA_Achr6G30240_001, GSMUA_Achr1G02720_001, GSMUA_Achr8G18690_001, GSMUA_AchrUn_randomG17530_001

Regulon: GSMUA_Achr2G15140_001 targets
